Entner-Doudoroff pathway in Methylophilus TWE2

Genome GCF_001183865.1 (Betaproteobacteria); 1 of 1 orthologous groups present.

- Eda, 2-keto-3-deoxy-6-phosphogluconate aldolase (COG0800; EC 4.1.2.14): ACJ67_RS10000 (WP_049639867.1, 209 aa)
